Photosynthesis > photophosphorylation > photosystem II > photosynthetic acclimation > regulatory phosphorylation > phosphatase (PPH1/TAP38)
Cucumis sativus L., MapMan bin assignment (PLAZA 5.0)

Identifier: 1.1.1.5.1.3
Parent bin: Photosynthesis > photophosphorylation > photosystem II > photosynthetic acclimation > regulatory phosphorylation

Genes assigned to this bin (1):
- CsaV3_3G019720
